EMBL GEMs Ilumatobacter nonamiensis YM16 303: Murein Biosynthesis
Organism: Ilumatobacter nonamiensis YM16 303
6 reactions and 3 genes.
The model file names no subsystems; reactions are grouped by the subsystem or pathway that their identifiers have in BiGG, VMH, KEGG or MetaCyc, so a group may be only a fragment of its pathway.

1. Murein L,D-carboxypeptidase (murein4p4p) (periplasm) (MLDCP1Bpp), EC 3.4.17.13
   H2O + Two linked disacharide tetrapeptide murein units (uncrosslinked, middle of chain) -> D-Alanine + Two linked disacharide tetrapeptide and tripeptide murein units (uncrosslinked, middle of chain)  (periplasm)

2. Murein polymerizing transglycosylase (MPTG)
   2 Undecaprenyl-diphospho-N-acetylmuramoyl-(N-acetylglucosamine)-L-ala-D-glu-meso-2,6-diaminopimeloyl-D-ala-D-ala [cytosol] -> 2 H+ [cytosol] + 2 Undecaprenyl diphosphate [cytosol] + Two linked disacharide pentapeptide murein units (uncrosslinked, middle of chain) [periplasm]
   Genes: WP_051062931.1

3. Murein crosslinking transpeptidase 1A:(A2pm->D-ala) (periplasm) (MCTP1App)
   Two linked disacharide pentapeptide murein units (uncrosslinked, middle of chain) -> D-Alanine + Two disacharide linked murein units, pentapeptide crosslinked tetrapeptide (A2pm->D-ala) (middle of chain)  (periplasm)
   Genes: WP_040492524.1

4. Murein D,D-carboxypeptidase (murein5px4p) (periplasm) (MDDCP1pp), EC 3.4.16.4
   H2O + Two disacharide linked murein units, pentapeptide crosslinked tetrapeptide (A2pm->D-ala) (middle of chain) -> D-Alanine + Two disacharide linked murein units, tetrapeptide corsslinked tetrapeptide (A2pm->D-ala) (middle of chain)  (periplasm)
   Genes: WP_040494686.1

5. Murein crosslinking transpeptidase 1B:(A2pm->A2pm) (periplasm) (MCTP1Bpp)
   Two linked disacharide pentapeptide murein units (uncrosslinked, middle of chain) -> D-Alanyl-D-alanine + Two disacharide linked murein units, pentapeptide corsslinked tripeptide (A2pm->A2pm) (middle of chain)  (periplasm)
   Genes: WP_040492524.1

6. Murein L,D-carboxypeptidase (murein5px3p) (periplasm) (MLDCP3App), EC 3.4.17.13
   H2O + Two disacharide linked murein units, pentapeptide corsslinked tripeptide (A2pm->A2pm) (middle of chain) -> D-Alanyl-D-alanine + Two disacharide linked murein units, tripeptide crosslinked tripeptide (A2pm->A2pm) (middle of chain)  (periplasm)

Genes: WP_040492524.1, WP_040494686.1, WP_051062931.1